Organism: Prauserella rugosa. Proteins placed by automatic annotation (unreviewed entries).

Member: gamma-glutamyltransferase (EC 2.3.2.2); glutathione gamma-glutamate hydrolase (EC 3.4.19.13). Genes: JD82_01881 (A0A660CGB3)
  an N-terminal (5-L-glutamyl)-[peptide] + an alpha-amino acid = 5-L-glutamyl amino acid + an N-terminal L-alpha-aminoacyl-[peptide] [RHEA:23904]
  glutathione + H2O = L-cysteinylglycine + L-glutamate [RHEA:28807]
  an S-substituted glutathione + H2O = an S-substituted L-cysteinylglycine + L-glutamate [RHEA:59468]

Pathway: glutathione metabolism (sulfur metabolism) in Prauserella rugosa.
